Base excision repair - Fusarium verticillioides
KEGG pathway fvr03410
Organism: Fusarium verticillioides (Eukaryotes > Fungi > Ascomycetes > Sordariomycetes)
Derived from the reference map by orthology, which does not show that the pathway is active here.
Class: Genetic Information Processing > Replication and repair

[Genes]
  FVEG_08127: N-glycosylase/DNA lyase [K03660; EC 3.2.2.-, 4.2.99.18]
  FVEG_02931: endonuclease III [K10773; EC 3.2.2.-, 4.2.99.18]
  FVEG_00671: uracil-DNA glycosylase [K03648; EC 3.2.2.27]
  FVEG_03020: A/G-specific adenine glycosylase [K03575; EC 3.2.2.31]
  FVEG_14875: hypothetical protein [K10801; EC 3.2.2.-]
  FVEG_00629: TDG/mug DNA glycosylase [K20813; EC 3.2.2.29]
  FVEG_08412: TDG/mug DNA glycosylase [K20813; EC 3.2.2.29]
  FVEG_01483: AP endonuclease 1 [K10771; EC 3.1.11.2]
  FVEG_03199: hypothetical protein [K08073; EC 3.1.3.32, 2.7.1.78]
  FVEG_06136: tyrosyl-DNA phosphodiesterase 1 [K10862; EC 3.1.4.-]
  FVEG_04506: poly [ADP-ribose] polymerase [K28005; EC 2.4.2.30]
  FVEG_03817: hypothetical protein [K07759; EC 3.2.1.143]
  FVEG_16236: aprataxin [K10863; EC 3.6.1.70, 3.6.1.71, 3.6.1.72]
  FVEG_07009: DNA polymerase gamma, mitochondrial [K02332; EC 2.7.7.7]
  FVEG_07987: DNA polymerase delta subunit 1 [K02327; EC 2.7.7.7]
  FVEG_07999: DNA polymerase delta subunit 2 [K02328]
  FVEG_10448: DNA polymerase delta subunit 3 [K03504]
  FVEG_04662: DNA polymerase delta subunit 4 [K03505]
  FVEG_04699: DNA polymerase epsilon catalytic subunit
  FVEG_02614: DNA polymerase epsilon subunit 2 [K02325; EC 2.7.7.7]
  FVEG_01310: hypothetical protein [K02326; EC 2.7.7.7]
  FVEG_01184: proliferating cell nuclear antigen [K04802]
  FVEG_14730: replication factor
